# Vesicle trafficking > multi-pathway trafficking regulation > vesicle tethering > RAB-GTPase activities

Organism: Spirodela polyrhiza
Source: MapMan bin assignment (MapMan store resource 545)

Vesicle trafficking > multi-pathway trafficking regulation > vesicle tethering > RAB-GTPase activities > A-class RAB GTPase (15):
- spipo10g0022400
- spipo10g0042100
- spipo12g0011200
- spipo12g0035400
- spipo13g0017700
- spipo14g0024500
- spipo14g0030300
- spipo15g0026200
- spipo18g0014500
- spipo20g0023500
- spipo22g0041600
- spipo26g0022300
- spipo7g0055400
- spipo7g0057200
- spipo8g0048000

Vesicle trafficking > multi-pathway trafficking regulation > vesicle tethering > RAB-GTPase activities > B-class RAB GTPase (2):
spipo10g0030300, spipo5g0020200

Vesicle trafficking > multi-pathway trafficking regulation > vesicle tethering > RAB-GTPase activities > C-class RAB GTPase (2):
spipo4g0095500, spipo1g0018800

Vesicle trafficking > multi-pathway trafficking regulation > vesicle tethering > RAB-GTPase activities > D-class RAB GTPase (3):
spipo21g0038500, spipo5g0050200, spipo4g0078600

Vesicle trafficking > multi-pathway trafficking regulation > vesicle tethering > RAB-GTPase activities > E-class RAB GTPase (2):
- spipo23g0024000
- spipo6g0070200

Vesicle trafficking > multi-pathway trafficking regulation > vesicle tethering > RAB-GTPase activities > F-class RAB GTPase (4):
spipo0g0040900, spipo16g0038200, spipo17g0036800, spipo1g0050500

Vesicle trafficking > multi-pathway trafficking regulation > vesicle tethering > RAB-GTPase activities > G-class RAB GTPase (4):
spipo18g0008300, spipo21g0020200, spipo2g0103400, spipo8g0043100

Vesicle trafficking > multi-pathway trafficking regulation > vesicle tethering > RAB-GTPase activities > H-class RAB GTPase (1):
spipo30g0002700

Identifier: 22.5.2.1
Parent bin: Vesicle trafficking > multi-pathway trafficking regulation > vesicle tethering
Child terms with annotated genes: Vesicle trafficking > multi-pathway trafficking regulation > vesicle tethering > RAB-GTPase activities > A-class RAB GTPase (15); Vesicle trafficking > multi-pathway trafficking regulation > vesicle tethering > RAB-GTPase activities > B-class RAB GTPase (2); Vesicle trafficking > multi-pathway trafficking regulation > vesicle tethering > RAB-GTPase activities > C-class RAB GTPase (2); Vesicle trafficking > multi-pathway trafficking regulation > vesicle tethering > RAB-GTPase activities > D-class RAB GTPase (3); Vesicle trafficking > multi-pathway trafficking regulation > vesicle tethering > RAB-GTPase activities > E-class RAB GTPase (2); Vesicle trafficking > multi-pathway trafficking regulation > vesicle tethering > RAB-GTPase activities > F-class RAB GTPase (4); Vesicle trafficking > multi-pathway trafficking regulation > vesicle tethering > RAB-GTPase activities > G-class RAB GTPase (4); Vesicle trafficking > multi-pathway trafficking regulation > vesicle tethering > RAB-GTPase activities > H-class RAB GTPase (1)
